Protein modification > phosphorylation > TKL protein kinase superfamily > URK kinase families
Oropetium thomaeum, MapMan bin assignment (PLAZA 5.0)

Identifier: 18.4.1.29
Parent bin: Protein modification > phosphorylation > TKL protein kinase superfamily
Child terms with annotated genes: Protein modification > phosphorylation > TKL protein kinase superfamily > URK kinase families > protein kinase (URK-1) (3); Protein modification > phosphorylation > TKL protein kinase superfamily > URK kinase families > protein kinase (URK-2) (1); Protein modification > phosphorylation > TKL protein kinase superfamily > URK kinase families > protein kinase (URK-3) (1)

Protein modification > phosphorylation > TKL protein kinase superfamily > URK kinase families > protein kinase (URK-1) (3):
Ot_Chr6_g08599, Ot_Chr1_g24901, Ot_Chr7_g09486

Protein modification > phosphorylation > TKL protein kinase superfamily > URK kinase families > protein kinase (URK-2) (1):
Ot_Chr6_gn36839

Protein modification > phosphorylation > TKL protein kinase superfamily > URK kinase families > protein kinase (URK-3) (1):
Ot_Chr6_g01479
